Steroid degradation - Gordonia rubripertincta
KEGG pathway gru00984
Organism: Gordonia rubripertincta (Prokaryotes > Bacteria > Actinomycetota > Gordonia)
Derived from the reference map by orthology, which does not show that the pathway is active here.
Class: Metabolism > Xenobiotics biodegradation and metabolism

## Reactions
* Cholesterol => Cholest-4-en-3-one. Cholesterol + Oxygen <=> Cholest-4-en-3-one + Hydrogen peroxide (R01459, EC 1.1.3.6). Catalysed by cholesterol oxidase: choB (GCWB2_13315), choA (GCWB2_22830), choD1 (GCWB2_05790), choD5 (GCWB2_21170), choD2 (GCWB2_08510).
* Cholest-4-en-3-one => Delta4-Dafachronic acid. Cholest-4-en-3-one + 6 Reduced ferredoxin + 6 H+ + 3 Oxygen <=> Delta4-Dafachronic acid + 6 Oxidized ferredoxin + 4 H2O (R11357, EC 1.14.15.29). Catalysed by cholest-4-en-3-one 26-monooxygenase: GCWB2_19940, GCWB2_19965.
* Androstenedione => Androsta-1,4-diene-3,17-dione. Androstenedione + Acceptor <=> Androsta-1,4-diene-3,17-dione + Reduced acceptor (R09884, EC 1.3.99.4). Catalysed by 3-oxosteroid 1-dehydrogenase: kstD (GCWB2_04100).
* Androsta-1,4-diene-3,17-dione => 9alpha-Hydroxyandrosta-1,4-diene-3,17-dione. Androsta-1,4-diene-3,17-dione + 2 Reduced ferredoxin + 2 H+ + Oxygen <=> 9alpha-Hydroxyandrosta-1,4-diene-3,17-dione + 2 Oxidized ferredoxin + H2O (R09860, EC 1.14.15.30). Catalysed by 3-ketosteroid 9alpha-monooxygenase subunit A: kshA1 (GCWB2_04170), kshA2 (GCWB2_11625), kshA4 (GCWB2_21605); 3-ketosteroid 9alpha-monooxygenase subunit B: hmp6 (GCWB2_19200), hmp7 (GCWB2_21220).
* 3-Hydroxy-9,10-secoandrosta-1,3,5(10)-triene-9,17-dione => 3,4-Dihydroxy-9,10-secoandrosta-1,3,5(10)-triene-9,17-dione. 3-Hydroxy-9,10-secoandrosta-1,3,5(10)-triene-9,17-dione + Reduced FMN + Oxygen <=> 3,4-Dihydroxy-9,10-secoandrosta-1,3,5(10)-triene-9,17-dione + FMN + H2O (R09819, EC 1.14.14.12). Catalysed by 3-hydroxy-9,10-secoandrosta-1,3,5(10)-triene-9,17-dione monooxygenase: hsaA1 (GCWB2_04175), hsaA2 (GCWB2_08185); 3-hydroxy-9,10-secoandrosta-1,3,5(10)-triene-9,17-dione monooxygenase reductase component: hsaB1 (GCWB2_04185).
* 3,4-Dihydroxy-9,10-secoandrosta-1,3,5(10)-triene-9,17-dione => 3-Hydroxy-5,9,17-trioxo-4,5:9,10-disecoandrosta-1(10),2-dien-4-oate. 3,4-Dihydroxy-9,10-secoandrosta-1,3,5(10)-triene-9,17-dione + Oxygen <=> 3-Hydroxy-5,9,17-trioxo-4,5:9,10-disecoandrosta-1(10),2-dien-4-oate (R04597, EC 1.13.11.25). Catalysed by 3,4-dihydroxy-9,10-secoandrosta-1,3,5(10)-triene-9,17-dione 4,5-dioxygenase: hsaC (GCWB2_04180).
* 3-[(3aS,4S,7aS)-7a-Methyl-1,5-dioxo-octahydro-1H-inden-4-yl]propanoate => 3-[(3aS,4S,7aS)-7a-Methyl-1,5-dioxo-octahydro-1H-inden-4-yl]propanoyl-CoA. ATP + 3-[(3aS,4S,7aS)-7a-Methyl-1,5-dioxo-octahydro-1H-inden-4-yl]propanoate + CoA <=> AMP + Diphosphate + 3-[(3aS,4S,7aS)-7a-Methyl-1,5-dioxo-octahydro-1H-inden-4-yl]propanoyl-CoA (R10769, EC 6.2.1.41). Catalysed by HIP---CoA ligase: lcfB19 (GCWB2_20060).
* 5alpha-Androstane-3,17-dione => Androstenedione. 5alpha-Androstane-3,17-dione + Acceptor <=> Androstenedione + Reduced acceptor (R01834, EC 1.3.99.5). Catalysed by 3-oxo-5alpha-steroid 4-dehydrogenase: ifcA1 (GCWB2_04130), ifcA3 (GCWB2_22595).
* 5-Androstene-3,17-dione <=> Androstenedione (R09955, EC 5.3.3.1). Catalysed by steroid Delta-isomerase: ksi2 (GCWB2_23650), ksi1 (GCWB2_07285), GCWB2_19935.
